Organism: Capsicum annuum
Source: MapMan bin assignment (PLAZA 5.0)

Component RNPS1 (1):
CAN.G24.9

Component SRm160 (1):
CAN.G3.46

Component PYM (2):
CAN.G1352.26, CAN.G1352.25

Component ACINUS (2):
CAN.G535.15, CAN.G535.16

Component PININ (1):
CAN.G1352.15

MapMan bin: Protein biosynthesis > mRNA quality control > Exon Junction complex (EJC) > peripheral components
Identifier: 17.3.1.2
Parent bin: Protein biosynthesis > mRNA quality control > Exon Junction complex (EJC)
Child terms with annotated genes: Protein biosynthesis > mRNA quality control > Exon Junction complex (EJC) > peripheral components > component RNPS1 (1); Protein biosynthesis > mRNA quality control > Exon Junction complex (EJC) > peripheral components > component SRm160 (1); Protein biosynthesis > mRNA quality control > Exon Junction complex (EJC) > peripheral components > component PYM (2); Protein biosynthesis > mRNA quality control > Exon Junction complex (EJC) > peripheral components > component ACINUS (2); Protein biosynthesis > mRNA quality control > Exon Junction complex (EJC) > peripheral components > component PININ (1)
